Inositol phosphate metabolism - Lysobacter soyae
KEGG pathway lsy00562
Organism: Lysobacter soyae (Prokaryotes > Bacteria > other Gammaproteobacteria > Lysobacter)
Projected from a reference pathway through KEGG orthologs, so not all of it need apply to this organism.
Only part of this genome's gene assignments is listed here.
Class: Metabolism > Carbohydrate metabolism

## Reactions
Glycerone phosphate => D-Glyceraldehyde 3-phosphate. D-Glyceraldehyde 3-phosphate <=> Glycerone phosphate (R01015, EC 5.3.1.1). Catalysed by triosephosphate isomerase (TIM): tpiA (H8L67_05445).
